Path2Models BMID000000141038: Riboflavin metabolism
Organism: Frankia symbiont subsp. Datisca glomerata
13 reactions and 11 genes.
The model assigns no subsystems; reactions are grouped by the KEGG pathway of their KEGG reaction, so a group may be only a fragment of its pathway. Arrows are two-way because the pipeline did not curate directions.

1. ATP:FMN adenylyltransferase (MNXR55426_i), EC 2.7.7.2
   H(+) + ATP + flavin mononucleotide <=> diphosphate(3-) + FAD  (intracellular)
   Genes: FsymDg_3635 or MetaCyc_GHLT_3663_MONOMER
   KEGG R00161

2. GTP 7,8-8,9-dihydrolase (diphosphate-forming) (MNXR2835_i), EC 3.5.4.25
   3 H2O + GTP <=> 2 H(+) + diphosphate(3-) + formate + 2,5-diamino-4-hydroxy-6-(5-phosphonatoribosylamino)pyrimidine(3-)  (intracellular)
   Genes: FsymDg_3298 or MetaCyc_GHLT_3325_MONOMER
   KEGG R00425

3. 2,5-Diamino-6-hydroxy-4-(5-phosphoribosylamino)-pyrimidine 2-aminohydrolase (MNXR1583_i), EC 3.5.4.26
   H(+) + H2O + 2,5-diamino-4-hydroxy-6-(5-phosphonatoribosylamino)pyrimidine(3-) <=> NH4(+) + 5-amino-6-(5-phospho-D-ribosylamino)uracil  (intracellular)
   KEGG R03459

4. 5-amino-6-(5-phosphoribitylamino)uracil:NADP+ 1'-oxidoreductase (MNXR745_i), EC 1.1.1.193
   H(+) + 5-amino-6-(5-phospho-D-ribosylamino)uracil + NADPH <=> 5-amino-6-(5-phospho-D-ribitylamino)uracil + NADP(+)  (intracellular)
   KEGG R03458

5. R07280 (MNXR4352_i), EC 3.1.3.-
   5-amino-6-(D-ribitylamino)uracil + phosphate <=> 5-amino-6-(5-phospho-D-ribitylamino)uracil + H2O  (intracellular)
   KEGG R07280

6. FMNH2:NADP+ oxidoreductase (MNXR55424_i), EC 1.5.1.-, 1.5.1.29, 1.5.1.38, 1.5.1.39
   2 H(+) + flavin mononucleotide + NADPH <=> FMNH2 + NADP(+)  (intracellular)
   Genes: FsymDg_0265 or MetaCyc_GHLT_270_MONOMER
   KEGG R05706

7. R09083 (MNXR18583_i), EC 1.14.99.40
   5,6-dimethylbenzimidazole + H2O + D-erythrose 4-phosphate(2-) <=> FMNH2 + dioxygen  (intracellular)
   Genes: FsymDg_0790
   KEGG R09083

8. FMNH2:NAD+ oxidoreductase (MNXR55427_i), EC 1.5.1.-, 1.5.1.29, 1.5.1.39, 1.5.1.41, 1.5.1.42
   2 H(+) + NADH(2-) + flavin mononucleotide <=> FMNH2 + NAD(+)  (intracellular)
   Genes: FsymDg_0265
   KEGG R05705

9. D-ribulose 5-phosphate formate-lyase (L-3,4-dihydroxybutan-2-one 4-phosphate-forming) (MNXR55201_i), EC 4.1.99.12
   H(+) + 1-deoxy-L-glycero-tetrulose 4-phosphate + formate <=> D-ribulose 5-phosphate(2-)  (intracellular)
   Genes: FsymDg_3298 or MetaCyc_GHLT_3325_MONOMER
   KEGG R07281

10. ATP:riboflavin 5'-phosphotransferase (MNXR55877_i), EC 2.7.1.26
   H(+) + flavin mononucleotide + ADP <=> riboflavin + ATP  (intracellular)
   Genes: FsymDg_3635 or MetaCyc_GHLT_3663_MONOMER
   KEGG R00549

11. 6,7-Dimethyl-8-(1-D-ribityl)lumazine:6,7-dimethyl-8-(1-D-ribityl)lumazine 2,3-butanediyltransferase (MNXR4584_i), EC 2.5.1.9
   H(+) + riboflavin + 5-amino-6-(D-ribitylamino)uracil <=> H(+) + 2 6,7-dimethyl-8-(1-D-ribityl)lumazine  (intracellular)
   Genes: FsymDg_3299 or MetaCyc_GHLT_3326_MONOMER
   KEGG R00066

12. 5-amino-6-(D-ribitylamino)uracil butanedionetransferase (MNXR55878_i), EC 2.5.1.78, 2.5.1.9
   H(+) + 6,7-dimethyl-8-(1-D-ribityl)lumazine + 2 H2O + phosphate <=> H(+) + 1-deoxy-L-glycero-tetrulose 4-phosphate + 5-amino-6-(D-ribitylamino)uracil  (intracellular)
   Genes: FsymDg_3297 or MetaCyc_GHLT_3324_MONOMER
   KEGG R04457

13. CTP:riboflavin 5'-phosphotransferase (MNXR57281_i), EC 2.7.1.161
   H(+) + CDP + flavin mononucleotide <=> riboflavin + CTP(3-)  (intracellular)
   Genes: FsymDg_3635
   KEGG R08574

Genes: FsymDg_3298, MetaCyc_GHLT_3325_MONOMER, FsymDg_3635, MetaCyc_GHLT_3663_MONOMER, FsymDg_3297, MetaCyc_GHLT_3324_MONOMER, FsymDg_3299, MetaCyc_GHLT_3326_MONOMER, FsymDg_0265, MetaCyc_GHLT_270_MONOMER, FsymDg_0790